# Amino acid metabolism > amino acid degradation > cysteine > cysteine desulfhydrase

Organism: Cucumis sativus
Source: MapMan bin assignment (MapMan store resource 536)

Genes assigned to this bin (1):
- csav3_2g007310

Identifier: 4.6.6.3
Parent bin: Amino acid metabolism > amino acid degradation > cysteine
